Organism: Arthrobotrys flagrans. Proteins placed by automatic annotation (unreviewed entries).

Other members. Genes: DFL_002288 (A0A437AB30), DFL_000962 (A0A437AFT3)

Pathway: selenocysteinyl-tRNA(Sec) biosynthesis (aminoacyl-trna biosynthesis) in Arthrobotrys flagrans.
